Malonyl-CoA biosynthesis in Christiangramia echinicola

Class: Lipid metabolism. Proteins placed by automatic annotation (unreviewed entries).

Sub-pathway: malonyl-CoA from acetyl-CoA
Step 1 of 1: biotin carboxylase (EC 6.3.4.14). Genes: SAMN04488552_1467 (A0A1H1MVL7)
  N(6)-biotinyl-L-lysyl-[protein] + hydrogencarbonate + ATP = N(6)-carboxybiotinyl-L-lysyl-[protein] + ADP + phosphate + H(+) [RHEA:13501]
Step 1 of 1: acetyl-CoA carboxytransferase (EC 2.1.3.15). Genes: accA (SAMN04488552_0500, A0A1H1L2I5), accD (SAMN04488552_0778, A0A1H1LFW7)
  N(6)-carboxybiotinyl-L-lysyl-[protein] + acetyl-CoA = N(6)-biotinyl-L-lysyl-[protein] + malonyl-CoA [RHEA:54728]

Not placed at a step:
Other members. Genes: SAMN04488552_0168 (A0A1H1KTS5)
